MapMan bin: RNA biosynthesis > transcriptional regulation > C2C2 transcription factor superfamily > transcription factor (BBX-CO)
Species: Magnolia biondii
Database: MapMan bin assignment (PLAZA 5.0)
Identifier: 15.5.1.2
Parent bin: RNA biosynthesis > transcriptional regulation > C2C2 transcription factor superfamily

Genes assigned to this bin (14):
- MBI02_g18404_MAGBIO
- MBI08_g04807_MAGBIO
- MBI10_g08542_MAGBIO
- MBI11_g14283_MAGBIO
- MBI13_g09690_MAGBIO
- MBI13_g34046_MAGBIO
- MBI14_g16235_MAGBIO
- MBI14_g33665_MAGBIO
- MBI14_g37766_MAGBIO
- MBI15_g38534_MAGBIO
- MBI16_g00675_MAGBIO
- MBI18_g03306_MAGBIO
- MBI18_g37308_MAGBIO
- MBI19_g30846_MAGBIO
